L-arginine biosynthesis in Dichomitus squalens

Class: Amino-acid biosynthesis. Proteins placed by automatic annotation (unreviewed entries).

Sub-pathway: N(2)-acetyl-L-ornithine from L-glutamate
Step 1 of 4: amino-acid N-acetyltransferase (EC 2.3.1.1). Genes: BD310DRAFT_119038 (A0A4Q9Q647)
  L-glutamate + acetyl-CoA = N-acetyl-L-glutamate + CoA + H(+) [RHEA:24292]
Step 1 of 4: amino-acid N-acetyltransferase (EC 2.3.1.1); glutamate N-acetyltransferase (EC 2.3.1.35). Genes: BD310DRAFT_922640 (A0A4Q9NYV7)
  L-glutamate + acetyl-CoA = N-acetyl-L-glutamate + CoA + H(+) [RHEA:24292]
  N(2)-acetyl-L-ornithine + L-glutamate = N-acetyl-L-glutamate + L-ornithine [RHEA:15349]
Step 2 of 4: acetylglutamate kinase (EC 2.7.2.8). Genes: BD310DRAFT_856743 (A0A4Q9PMD3)
  N-acetyl-L-glutamate + ATP = N-acetyl-L-glutamyl 5-phosphate + ADP [RHEA:14629]

Not placed at a step:
Other members. Genes: BD310DRAFT_915578 (A0A4Q9NTS6), BD310DRAFT_848515 (A0A4Q9PZ43)
